# DNA replication - Nocardioides lacus
KEGG pathway nlb03030
Organism: Nocardioides lacus (Prokaryotes > Bacteria > Actinomycetota > Nocardioides)
Derived from the reference map by orthology, which does not show that the pathway is active here.
Only part of this genome's gene assignments is listed here.
Class: Genetic Information Processing > Replication and repair

A complex network of interacting proteins and enzymes is required for DNA replication. Generally, DNA replication follows a multistep enzymatic pathway. At the DNA replication fork, a DNA helicase (DnaB or MCM complex) precedes the DNA synthetic machinery and unwinds the duplex parental DNA in cooperation with the SSB or RPA. On the leading strand, replication occurs continuously in a 5 to 3 direction, whereas on the lagging strand, DNA replication occurs discontinuously by synthesis and joining of short Okazaki fragments. In prokaryotes, the leading strand replication apparatus consists of a DNA polymerase (pol III core), a sliding clamp (beta), and a clamp loader (gamma delta complex). The DNA primase (DnaG) is needed to form RNA primers. Normally, during replication of the lagging-strand DNA template, an RNA primer is removed either by an RNase H or by the 5 to 3 exonuclease activity of DNA pol I, and the DNA ligase joins the Okazaki fragments. In eukaryotes, three DNA polymerases (alpha, delta, and epsilon) have been identified. DNA primase forms a permanent complex with DNA polymerase alpha. PCNA and RFC function as a clamp and a clamp loader. FEN 1 and RNase H1 remove the RNA from the Okazaki fragments and DNA ligase I joins the DNA.

## Genes
- ligA (P5P86_07145): DNA ligase (NAD+) [K01972; EC 6.5.1.2]
- dnaB (P5P86_01530): replicative DNA helicase [K02314; EC 5.6.2.3]
- dnaG (P5P86_14160): DNA primase [K02316; EC 2.7.7.101]
- polA (P5P86_08795): DNA polymerase I [K02335; EC 2.7.7.7]
- dnaE (P5P86_08585): DNA polymerase III subunit alpha [K02337; EC 2.7.7.7]
- dnaN (P5P86_01715): DNA polymerase III subunit beta [K02338; EC 2.7.7.7]
- holA (P5P86_14410): DNA polymerase III subunit delta [K02340; EC 2.7.7.7]
- P5P86_08205: DEDD exonuclease domain-containing protein [K02342; EC 2.7.7.7]
- rnhA (P5P86_06320): ribonuclease HI [K03469; EC 3.1.26.4]
